A KEGG organism pathway
Organism: Pseudomonas cichorii (Prokaryotes > Bacteria > other Gammaproteobacteria > Pseudomonas)
Projected from a reference pathway through KEGG orthologs, so not all of it need apply to this organism.
Only part of this genome's gene assignments is listed here.

## Reaction sequence 1 (genes listed for only part of it)
(1) Betaine => N,N-Dimethylglycine. Reaction R13016.
(2) N,N-Dimethylglycine => Sarcosine. N,N-Dimethylglycine + 2 Oxidized ferredoxin + H2O <=> Sarcosine + Formaldehyde + 2 Reduced ferredoxin + 2 H+ (R13028, EC 1.5.7.3). Catalysed by N,N-dimethylglycine/sarcosine catabolism electron transfer flavoprotein subunit beta: PCH70_04960.
(3) Sarcosine => Glycine. Sarcosine + H2O + Oxygen <=> Glycine + Formaldehyde + Hydrogen peroxide (R00610, EC 1.5.3.1). Catalysed by sarcosine oxidase: PCH70_18770; sarcosine oxidase, subunit alpha: PCH70_23180; sarcosine oxidase, subunit gamma: PCH70_04610, PCH70_23170. Alternatively: Sarcosine + Tetrahydrofolate + Oxygen <=> Glycine + 5,10-Methylenetetrahydrofolate + Hydrogen peroxide (R12967, EC 1.5.3.24). Catalysed by sarcosine oxidase, subunit alpha: PCH70_23180; sarcosine oxidase, subunit gamma: PCH70_04610, PCH70_23170. Alternatively: Sarcosine + 2 Oxidized ferredoxin + H2O <=> Glycine + Formaldehyde + 2 Reduced ferredoxin + 2 H+ (R13029, EC 1.5.7.3). Catalysed by N,N-dimethylglycine/sarcosine catabolism electron transfer flavoprotein subunit beta: PCH70_04960.
(4) Glycine <=> L-Serine. 5,10-Methylenetetrahydrofolate + Glycine + H2O <=> Tetrahydrofolate + L-Serine (R00945, EC 2.1.2.1). Catalysed by glycine hydroxymethyltransferase: PCH70_04570, PCH70_43970.
(5) L-Serine => Pyruvate. Reaction R00220.

## Reaction sequence 2
(1) Glycine + Lipoylprotein <=> [Protein]-S8-aminomethyldihydrolipoyllysine + CO2 (R03425, EC 1.4.4.2). Catalysed by glycine cleavage system P protein (glycine dehydrogenase): PCH70_10460.
(2) [Protein]-S8-aminomethyldihydrolipoyllysine + Tetrahydrofolate <=> Dihydrolipoylprotein + 5,10-Methylenetetrahydrofolate + Ammonia (R04125, EC 2.1.2.10). Catalysed by glycine cleavage system T protein (aminomethyltransferase): PCH70_02660, PCH70_10450.
(3) Dihydrolipoylprotein => Lipoylprotein. Dihydrolipoylprotein + NAD+ <=> Lipoylprotein + NADH + H+ (R03815, EC 1.8.1.4). Catalysed by dihydrolipoyl dehydrogenase: PCH70_30700.
(4) From the substrate of step 2: Glycine + Tetrahydrofolate => Ammonia + 5,10-Methylenetetrahydrofolate. Glycine + Tetrahydrofolate + NAD+ <=> 5,10-Methylenetetrahydrofolate + Ammonia + CO2 + NADH + H+ (R01221, EC 1.4.1.27). Catalysed by glycine cleavage system P protein (glycine dehydrogenase): PCH70_10460; dihydrolipoyl dehydrogenase: PCH70_30700; glycine cleavage system T protein (aminomethyltransferase): PCH70_02660, PCH70_10450; glycine cleavage system H protein: PCH70_02670, PCH70_10470.

## Reaction sequence 3 (genes listed for only part of it)
(1) L-Aspartate => 4-Phospho-L-aspartate. ATP + L-Aspartate <=> ADP + 4-Phospho-L-aspartate (R00480, EC 2.7.2.4). Catalysed by aspartate kinase: PCH70_13630.
(2) 4-Phospho-L-aspartate => L-Aspartate 4-semialdehyde. L-Aspartate 4-semialdehyde + Orthophosphate + NADP+ <=> 4-Phospho-L-aspartate + NADPH + H+ (R02291, EC 1.2.1.11). Catalysed by aspartate-semialdehyde dehydrogenase: PCH70_30970.
(3) L-Aspartate 4-semialdehyde <=> L-Homoserine. L-Homoserine + NAD+ <=> L-Aspartate 4-semialdehyde + NADH + H+ (R01773, EC 1.1.1.3). Catalysed by homoserine dehydrogenase: PCH70_11940, PCH70_29230. Alternatively: L-Homoserine + NADP+ <=> L-Aspartate 4-semialdehyde + NADPH + H+ (R01775, EC 1.1.1.3). Catalysed by homoserine dehydrogenase: PCH70_11940, PCH70_29230.
(4) L-Homoserine => O-Phospho-L-homoserine. ATP + L-Homoserine <=> ADP + O-Phospho-L-homoserine (R01771, EC 2.7.1.39). Catalysed by phosphoserine / homoserine phosphotransferase: PCH70_30110; homoserine kinase type II: PCH70_00410.
(5) O-Phospho-L-homoserine => L-Threonine. Reaction R01466.

## Reaction sequence 4 (genes listed for only part of it)
(1) 3-Phospho-D-glycerate <=> 3-Phosphonooxypyruvate. 3-Phospho-D-glycerate + NAD+ <=> 3-Phosphonooxypyruvate + NADH + H+ (R01513, EC 1.1.1.95). Catalysed by D-3-phosphoglycerate dehydrogenase / 2-oxoglutarate reductase: PCH70_49050.
(2) 3-Phosphonooxypyruvate <=> O-Phospho-L-serine. Reaction R04173.
(3) O-Phospho-L-serine => L-Serine. O-Phospho-L-serine + H2O <=> L-Serine + Orthophosphate (R00582, EC 3.1.3.3). Catalysed by phosphoserine / homoserine phosphotransferase: PCH70_30110.

## Further reactions
- Aminoacetone => Methylglyoxal. Aminoacetone + H2O + Oxygen <=> Methylglyoxal + Ammonia + Hydrogen peroxide (R02529, EC 1.4.3.4). Catalysed by monoamine oxidase: PCH70_36170, PCH70_47670.
- L-Allothreonine => L-2-Amino-3-oxobutanoic acid. L-Allothreonine + NADP+ <=> L-2-Amino-3-oxobutanoic acid + NADPH + H+ (R10851, EC 1.1.1.381). Catalysed by 3-hydroxy acid dehydrogenase / malonic semialdehyde reductase: PCH70_05870.
- L-Serine => Phosphatidylserine. CDP-diacylglycerol + L-Serine <=> CMP + Phosphatidylserine (R01800, EC 2.7.8.8). Catalysed by CDP-diacylglycerol---serine O-phosphatidyltransferase: PCH70_17740.
- L-Serine => L-Tryptophan. L-Serine + Indoleglycerol phosphate <=> L-Tryptophan + D-Glyceraldehyde 3-phosphate + H2O (R02722, EC 4.2.1.20). Catalysed by tryptophan synthase alpha chain: PCH70_00810; tryptophan synthase beta chain: PCH70_00800.
- D-Glycerate <=> Hydroxypyruvate. D-Glycerate + NAD+ <=> Hydroxypyruvate + NADH + H+ (R01388, EC 1.1.1.29, 1.1.1.81). Catalysed by glycerate dehydrogenase: PCH70_09280; glyoxylate/hydroxypyruvate/2-ketogluconate reductase: PCH70_09770; glyoxylate/hydroxypyruvate reductase: PCH70_02770.
- D-Glycerate <=> Hydroxypyruvate. D-Glycerate + NADP+ <=> Hydroxypyruvate + NADPH + H+ (R01392, EC 1.1.1.79, 1.1.1.81). Catalysed by glyoxylate/hydroxypyruvate/2-ketogluconate reductase: PCH70_09770; glyoxylate/hydroxypyruvate reductase: PCH70_02770.
- D-Glycerate => 2-Phospho-D-glycerate. D-Glycerate + ATP <=> 2-Phospho-D-glycerate + ADP (R08572, EC 2.7.1.165). Catalysed by glycerate 2-kinase: PCH70_19780.
- 2-Phospho-D-glycerate <=> 3-Phospho-D-glycerate (R01518, EC 5.4.2.12). Catalysed by 2,3-bisphosphoglycerate-independent phosphoglycerate mutase: PCH70_49750.

This pathway is Glycine, serine and threonine metabolism - Pseudomonas cichorii.
KEGG pathway pci00260
Class: Metabolism > Amino acid metabolism

## Modules complete in this genome
- Glycine cleavage system (M00621)
- Betaine degradation, bacteria, betaine => pyruvate (M00975)
